L-serine biosynthesis in Allosphingosinicella ginsenosidimutans

Class: Amino-acid biosynthesis. Proteins placed by automatic annotation (unreviewed entries).

Sub-pathway: L-serine from 3-phospho-D-glycerate
Step 1 of 3: phosphoglycerate dehydrogenase (EC 1.1.1.95). Genes: FRZ32_08080 (A0A5C6TT66)
  (2R)-3-phosphoglycerate + NAD(+) = 3-phosphooxypyruvate + NADH + H(+) [RHEA:12641]
Step 2 of 3: phosphoserine transaminase (EC 2.6.1.52). Genes: FRZ32_08085 (A0A5C6TT91)
  O-phospho-L-serine + 2-oxoglutarate = 3-phosphooxypyruvate + L-glutamate [RHEA:14329]
Step 3 of 3: phosphoserine phosphatase (EC 3.1.3.3). Genes: serB (FRZ32_11415, A0A5C6TWB0)
  O-phospho-L-serine + H2O = L-serine + phosphate [RHEA:21208]
  O-phospho-D-serine + H2O = D-serine + phosphate [RHEA:24873]
